Aeromonas_bestiarum_S25_bc25_testmultiplegenomes (TheMEMOLab/SalmonMicrobialGenomeAtlas_SMGA): Cholesterol metabolism
Organism: Aeromonas bestiarum
4 reactions and 3 genes.

1. Dimethylallyltranstransferase, EC 2.5.1.1
   Dimethylallyl diphosphate + Isopentenyl diphosphate → Geranyl diphosphate + Diphosphate  (cytosol)

2. Geranyltranstransferase, EC 2.5.1.10
   Geranyl diphosphate + Isopentenyl diphosphate → Farnesyl diphosphate + Diphosphate  (cytosol)
   Genes: Aeromonas_bestiarum_S25_bc25__testmultiplegenomes.RAST.CDS.1165

3. Farnesyltranstransferase (Trans, Trans, Cis-Geranylgeranyl Diphosphate-Generating), EC 2.5.1.-
   Farnesyl diphosphate + Isopentenyl diphosphate → Diphosphate + trans,trans,cis-Geranylgeranyl diphosphate  (cytosol)
   Genes: Aeromonas_bestiarum_S25_bc25__testmultiplegenomes.RAST.CDS.3651

4. Octaprenyl pyrophosphate synthase, EC 2.5.1.90
   Farnesyl diphosphate + 5 Isopentenyl diphosphate → all-trans-Octaprenyl diphosphate + 5 Diphosphate  (cytosol)
   Genes: Aeromonas_bestiarum_S25_bc25__testmultiplegenomes.RAST.CDS.1087